Folate biosynthesis in Blautia faecicola
Subsystem of 2509240.3 (emmamglass/ProbioticsAndWomensHealth), a genome-scale metabolic model of Blautia faecicola. It holds 14 reactions and 14 genes.
The model file names no subsystems; reactions are grouped by the subsystem or pathway that their identifiers have in BiGG, VMH, KEGG or MetaCyc, so a group may be only a fragment of its pathway.
Identifiers like pca:Pcar_2768 are KEGG genes, often of other species, which seem to stand in for this genome's matching genes.

- H2O + GTP → 8-amino-2,12,12-trihydroxy-4,4a,5a,6,9,10,11,11a,12,12a-decahydro-[1,3,2]dioxaphosphinino[4',5':5,6]pyrano[3,2-g]pteridine 2-oxide + PPi + H+ in the cytosol. Molybdenum Cofactor Biosynthesis Protein 1 (EC 4.1.99.18), encoded by pca:Pcar_2768 or cbei:LF65_03645 or rix:RO1_42580 or mtuh:I917_06110 or pxl:BS614_00465.
- H2O + GTP → Formamidopyrimidine nucleoside triphosphate + H+ in the cytosol. Gtp 8,9-Hydrolase (EC 3.5.4.16), encoded by rum:CK1_08060 or fhw:RN87_10640.
- H2O + Formamidopyrimidine nucleoside triphosphate ⇌ 2,5-Diaminopyrimidine nucleoside triphosphate + Formate + H+ in the cytosol. Formamidopyrimidine Nucleoside Triphosphate Amidohydrolase (EC 3.5.4.16), encoded by rum:CK1_08060 or fhw:RN87_10640.
- 2,5-Diaminopyrimidine nucleoside triphosphate ⇌ 2,5-Diamino-6-(5'-triphosphoryl-3',4'-trihydroxy-2'-oxopentyl)- amino-4-oxopyrimidine in the cytosol. 2,5-Diaminopyrimidine Nucleoside Triphosphate Mutase (EC 3.5.4.16), encoded by rum:CK1_08060 or fhw:RN87_10640.
- 2,5-Diamino-6-(5'-triphosphoryl-3',4'-trihydroxy-2'-oxopentyl)- amino-4-oxopyrimidine → 7,8-Dihydroneopterin 3'-triphosphate + H2O in the cytosol. 2-Amino-4-Hydroxy-6-(Erythro-1,2,3-Trihydroxypropyl) Dihydropteridine Triphosphate Hydrolase (EC 3.5.4.16), encoded by rum:CK1_08060 or fhw:RN87_10640.
- 7,8-Dihydroneopterin 3'-triphosphate ⇌ 6-Pyruvoyltetrahydropterin + Triphosphate in the cytosol. 2-Amino-4-Hydroxy-6-(Erythro-1,2,3-Trihydroxypropyl) Dihydropteridine Triphosphate Lyase (EC 4.2.3.12), encoded by rto:RTO_27650.
- H2O + 7,8-Dihydroneopterin 3'-triphosphate ⇌ 2-amino-4-oxo-3,4,5,6,7,8-hexahydropteridine-6-carboxylate + H+ + Acetaldehyde + Triphosphate in the cytosol. 7,8-Dihydroneopterin 3'-Triphosphate Acetaldehyde-Lyase (6-Carboxy-5,6,7,8-Tetrahydropterin And Triphosphate-Forming) (EC 4.1.2.50), encoded by rto:RTO_27650.
- 3 H2O + 7,8-Dihydroneopterin 3'-triphosphate → 3 Phosphate + 2 H+ + Dihydroneopterin in the cytosol. 2-Amino-4-Hydroxy-6-(Erythro-1,2,3-Trihydroxypropyl) Dihydropteridine Triphosphate Phosphohydrolase (Alkaline Optimum) (EC 3.1.3.1), encoded by pmo:Pmob_1448.
- Dihydroneopterin ⇌ Glycolaldehyde + 6-hydroxymethyl dihydropterin in the cytosol. Dihydroneopterin Aldolase (EC 4.1.2.25), encoded by bpro:PMF13cell1_02147.
- 6-hydroxymethyl dihydropterin + ABEE ⇌ H2O + Dihydropteroate in the cytosol. 2-Amino-4-hydroxy-6-hydroxymethyl-7,8-dihydropteridine:4- (EC 2.5.1.15), encoded by rob:CK5_23140.
- ATP + L-Glutamate + Dihydropteroate → ADP + Phosphate + H+ + Dihydrofolate in the cytosol. 7,8-dihydrofolate synthetase (EC 6.3.2.12, 6.3.2.17), encoded by rob:CK5_20390 or rob:CK5_29960.
- ATP + 6-hydroxymethyl dihydropterin ⇌ AMP + 2 H+ + 2-Amino-4-hydroxy-6-hydroxymethyl-7-8-dihydropteridinediphosphate in the cytosol. 2-amino-4-hydroxy-6-hydroxymethyldihydropteridine diphosphokinase (EC 2.7.6.3), encoded by bpro:PMF13cell1_02147.
- ABEE + 2-Amino-4-hydroxy-6-hydroxymethyl-7-8-dihydropteridinediphosphate → Dihydropteroate + PPi in the cytosol. (2-amino-4-hydroxy-7,8-dihydropteridin-6-yl)methyl-diphosphate:4-aminobenzoate 2-amino-4-hydroxydihydropteridine-6-methenyltransferase (EC 2.5.1.15), encoded by rob:CK5_23140.
- 2-amino-4-oxo-4,7-dihydro-3H-pyrrolo[2,3-d]pyrimidine-5-carboxylate + ATP + NH3 → 7-Cyano-7-deazaguanine + H2O + ADP + Phosphate + H+ in the cytosol. 7-carboxy-7-carbaguanine:ammonia ligase (ADP-forming) (EC 6.3.4.20), encoded by rto:RTO_27670.